Organism: Flavobacterium supellecticarium. Proteins placed by automatic annotation (unreviewed entries).

Other members. Genes: lspA (E6C50_15090, A0A4V3W7P8)

Pathway: lipoprotein biosynthesis (signal peptide cleavage) (protein modification) in Flavobacterium supellecticarium.
